MapMan bin: Phytohormone action > strigolactone > biosynthesis > carotenoid cleavage dioxygenase (CCD8)
Species: Davidia involucrata
Database: MapMan bin assignment (PLAZA 5.0)
Identifier: 11.9.1.3
Parent bin: Phytohormone action > strigolactone > biosynthesis

Genes assigned to this bin (2):
- Dinv23368
- Dinv27900
